Organism: Zoysia japonica ssp. nagirizaki
Source: MapMan bin assignment (PLAZA 5.0)

Factor (1):
Zjn_sc00001.1.g06970.1.sm.mkhc

Factor (3):
Zjn_sc00012.1.g09640.1.am.mk Zjn_sc00012.1.g09650.1.sm.mk Zjn_sc00025.1.g01100.1.sm.mk

Stabilizing factor (2):
Zjn_sc00031.1.g04060.1.sm.mkhc Zjn_sc00109.1.g00570.1.am.mkhc

Factor (3):
Zjn_sc00003.1.g11370.1.am.mk Zjn_sc00053.1.g00590.1.am.mk Zjn_sc00102.1.g01350.1.am.mk

Factor (1):
Zjn_sc00095.1.g00550.1.am.mk

Chaperone-like factor (2):
Zjn_sc00018.1.g03530.1.sm.mkhc, Zjn_sc00039.1.g01080.1.am.mk

Factor (1):
Zjn_sc00016.1.g05570.1.sm.mkhc

Factor (1):
Zjn_sc00003.1.g13430.1.sm.mkhc

Factor (1):
Zjn_sc00037.1.g05570.1.sm.mk

Thioredoxin (5):
Zjn_sc00007.1.g11160.1.sm.mkhc, Zjn_sc00022.1.g07660.1.am.mk, Zjn_sc00028.1.g00900.1.sm.mk, Zjn_sc00056.1.g03170.1.am.mkhc, Zjn_sc00097.1.g00250.1.am.mk

LHCII-stabilizing factor (2):
Zjn_sc00037.1.g05540.1.am.mkhc, Zjn_sc00045.1.g04920.1.am.mkhc

Protein-folding catalyst (1):
Zjn_sc00060.1.g01540.1.sm.mkhc

Factor (1):
Zjn_sc00155.1.g00680.1.sm.mk

Factor (2):
Zjn_sc00006.1.g04980.1.sm.mkhc, Zjn_sc00090.1.g00470.1.sm.mkhc

Factor (1):
Zjn_sc00068.1.g03750.1.am.mkhc

Factor (2):
Zjn_sc00084.1.g00480.1.am.mk, Zjn_sc00041.1.g00250.1.am.mk

HCF244-OHP factor complex (5):
Zjn_sc00037.1.g01370.1.sm.mkhc Zjn_sc00024.1.g02490.1.sm.mkhc Zjn_sc00015.1.g07650.1.am.mkhc Zjn_sc00078.1.g02950.1.sm.mkhc Zjn_sc00036.1.g03330.1.am.mk

Regulatory protein (1):
Zjn_sc00003.1.g01295.1.br

Regulatory protein (2):
Zjn_sc00009.1.g01400.1.sm.mk, Zjn_sc00034.1.g01620.1.am.mkhc

MapMan bin: Photosynthesis > photophosphorylation > photosystem II > assembly
Identifier: 1.1.1.3
Parent bin: Photosynthesis > photophosphorylation > photosystem II
Child terms with annotated genes: Photosynthesis > photophosphorylation > photosystem II > assembly > assembly factor (Psb29) (1); Photosynthesis > photophosphorylation > photosystem II > assembly > assembly factor (Psb32) (3); Photosynthesis > photophosphorylation > photosystem II > assembly > stabilizing factor (Psb33) (2); Photosynthesis > photophosphorylation > photosystem II > assembly > assembly factor (PAM68) (3); Photosynthesis > photophosphorylation > photosystem II > assembly > assembly factor (RBD1) (1); Photosynthesis > photophosphorylation > photosystem II > assembly > chaperone-like assembly factor (SCO2/CYO1) (2); Photosynthesis > photophosphorylation > photosystem II > assembly > assembly factor (TerC) (1); Photosynthesis > photophosphorylation > photosystem II > assembly > assembly factor (LTO1) (1); Photosynthesis > photophosphorylation > photosystem II > assembly > assembly factor (LPA2) (1); Photosynthesis > photophosphorylation > photosystem II > assembly > thioredoxin (TRX-M) (5); Photosynthesis > photophosphorylation > photosystem II > assembly > LHCII-stabilizing factor  (SEP3) (2); Photosynthesis > photophosphorylation > photosystem II > assembly > protein-folding catalyst (FKBP20-2) (1); Photosynthesis > photophosphorylation > photosystem II > assembly > assembly factor (LPA3) (1); Photosynthesis > photophosphorylation > photosystem II > assembly > assembly factor (HCF106) (2); Photosynthesis > photophosphorylation > photosystem II > assembly > assembly factor (HCF136) (1); Photosynthesis > photophosphorylation > photosystem II > assembly > assembly factor (HCF243) (2); Photosynthesis > photophosphorylation > photosystem II > assembly > HCF244-OHP assembly factor complex (5); Photosynthesis > photophosphorylation > photosystem II > assembly > regulatory protein (Psb27) (1); Photosynthesis > photophosphorylation > photosystem II > assembly > regulatory protein (Psb28) (2)
